TCA cycle in Tatumella citrea DSM 13699

Genome GCF_002163585.1 (Gammaproteobacteria); 14 of 16 orthologous groups present.

- GltA, Citrate synthase (COG0372; EC 2.3.3.16): A7K98_RS06250 (WP_087487778.1, 427 aa)
  oxaloacetate + acetyl-CoA + H2O = citrate + CoA + H(+)
- AcnA, Aconitase A (COG1048; EC 4.2.1.3): A7K98_RS10285 (WP_087488477.1, 885 aa)
  citrate = D-threo-isocitrate
- AcnB, Aconitase B (COG1049; EC 4.2.1.3): A7K98_RS16200 (WP_087489486.1, 865 aa)
  citrate = D-threo-isocitrate
- Icd, Isocitrate dehydrogenase (COG0538; EC 1.1.1.42): A7K98_RS07805 (WP_087488038.1, 416 aa)
  D-threo-isocitrate + NADP(+) = 2-oxoglutarate + CO2 + NADPH
- LeuB, Isocitrate dehydrogenase (COG0473; EC 1.1.1.42): A7K98_RS11340 (WP_087488657.1, 362 aa), A7K98_RS16405 (WP_087489523.1, 363 aa)
  D-threo-isocitrate + NADP(+) = 2-oxoglutarate + CO2 + NADPH
- SucA, 2-oxoglutarate dehydrogenase complex, dehydrogenase (E1) component (COG0567; EC 1.2.4.2): A7K98_RS06275 (WP_087487782.1, 935 aa)
  N(6)-[(R)-lipoyl]-L-lysyl-[protein] + 2-oxoglutarate + H(+) = N(6)-[(R)-S(8)-succinyldihydrolipoyl]-L-lysyl-[protein] + CO2
- SucD, Succinyl-CoA synthetase, alpha subunit (COG0074; EC 6.2.1.5): A7K98_RS06290 (WP_087487784.1, 291 aa)
  succinate + ATP + CoA = succinyl-CoA + ADP + phosphate
- SucC, Succinyl-CoA synthetase, beta subunit (COG0045; EC 6.2.1.5): A7K98_RS06285 (WP_087490389.1, 388 aa)
  succinate + ATP + CoA = succinyl-CoA + ADP + phosphate
- SdhA, Succinate dehydrogenase, flavoprotein subunit (COG1053; EC 1.3.5.1): A7K98_RS02220 (WP_087487089.1, 931 aa), A7K98_RS06265 (WP_087487780.1, 588 aa)
  a quinone + succinate = fumarate + a quinol
- SdhB/FrdB, Succinate dehydrogenase, Fe-S protein subunit (COG0479; EC 1.3.5.1): A7K98_RS02965 (WP_087487225.1, 78 aa), A7K98_RS06270 (WP_087487781.1, 237 aa)
  a quinone + succinate = fumarate + a quinol
- TtdA, Fumarate hydratase class I, N-terminal domain (COG1951; EC 4.2.1.2): A7K98_RS02210 (WP_087487088.1, 548 aa)
  (S)-malate = fumarate + H2O
- FumA, Fumarate hydratase class I, C-terminal domain (COG1838; EC 4.2.1.2): A7K98_RS02210 (WP_087487088.1, 548 aa)
  (S)-malate = fumarate + H2O
- FumC, Fumarase hydratase, class II (COG0114; EC 4.2.1.2): A7K98_RS08930 (WP_087488232.1, 465 aa)
  (S)-malate = fumarate + H2O
- AllD, Malate dehydrogenase (COG2055; EC 1.1.1.37): A7K98_RS02635 (WP_087487164.1, 337 aa), A7K98_RS02950 (WP_087487222.1, 336 aa), A7K98_RS05955 (WP_087487734.1, 359 aa), A7K98_RS20675 (WP_087490629.1, 350 aa)
  (S)-malate + NAD(+) = oxaloacetate + NADH + H(+)
Not found in this genome: IcdM (COG2838), Mdh (COG0039)
